Organism: Truepera radiovictrix DSM 17093. Proteins placed by automatic annotation (unreviewed entries).

Member: beta-ketoacyl-[acyl-carrier-protein] synthase III (EC 2.3.1.180). Genes: fabH (Trad_2622, D7CUE3), fabH (Trad_2791, D7CV66)
  malonyl-[ACP] + acetyl-CoA + H(+) = 3-oxobutanoyl-[ACP] + CO2 + CoA [RHEA:12080]
Member: 3-oxoacyl-[acyl-carrier-protein] reductase (EC 1.1.1.100). Genes: Trad_2793 (D7CV68)
  a (3R)-hydroxyacyl-[ACP] + NADP(+) = a 3-oxoacyl-[ACP] + NADPH + H(+) [RHEA:17397]
Member: beta-ketoacyl-[acyl-carrier-protein] synthase I (EC 2.3.1.41); beta-ketoacyl-[acyl-carrier-protein] synthase II (EC 2.3.1.179). Genes: Trad_2795 (D7CV70)
  a fatty acyl-[ACP] + malonyl-[ACP] + H(+) = a 3-oxoacyl-[ACP] + holo-[ACP] + CO2 [RHEA:22836]
  (9Z)-hexadecenoyl-[ACP] + malonyl-[ACP] + H(+) = 3-oxo-(11Z)-octadecenoyl-[ACP] + holo-[ACP] + CO2 [RHEA:55040]
Other members. Genes: acpP (Trad_2794, D7CV69), Trad_1115 (D7CVX9)

Pathway: fatty acid biosynthesis (lipid metabolism) in Truepera radiovictrix DSM 17093.
